# Ephb2
Organism: Rattus norvegicus (translated from human by orthology)
Modification: phosphorylation
Evidence: text mining, prediction, high-throughput screens or automatic expansion of pathway diagrams; not curated as such by hand; the effect may be indirect

Proteins and sites reported downstream:
Sdc2: Tyr191 [NCI-PID; PMID 11580899, 16198615]